Exchange and demand reactions in Lelliottia amnigena
Subsystem of Lelliottia_amnigena_S47_bc47_testmultiplegenomes (TheMEMOLab/SalmonMicrobialGenomeAtlas_SMGA), a genome-scale metabolic model of Lelliottia amnigena. It holds 7 reactions.

Boundary reactions, extracellular space, both ways: N-Acetylmuramate; Methane; L Cystine; Enterochelin; Fe-enterobactin; Ubiquinol-8.
Boundary reactions, cytosol, both ways: S-Adenosyl-4-methylthio-2-oxobutanoate.